A pathway in Equus caballus.

How the pathway is wired:
- (UBC, UBB) leads to (HIST1H2AB, H2AZ1, H2AX)
- (UBC, UBB) leads to AMP ubiquitin / E1 complex (with (UBE2B, UBE2D2, UBE2D1))
- AMP ubiquitin / E1 complex leads to Ubiquitin / E2 complex
- Ubiquitin / E2 complex leads to Ubiquitin / protein (also taking part, side not shown in the drawing: ATP; with E3 / protein, (UBA1, UBA7))
- Ubiquitin / protein leads to 26S proteasome (PA700) (ATP dependent) (PSMD12, PSMD9, PSMC5, PSMD7, PSMD11, PSMC3, PSMD10, PSMD3, PSMD13, PSMD6, PSMC1, PSMD5, PSMC6, PSMC4, PSMD4, PSMD1, PSMC2, PSMD2, PSMD8)
- 26S proteasome (PA700) (ATP dependent) (PSMD12, PSMD9, PSMC5, PSMD7, PSMD11, PSMC3, PSMD10, PSMD3, PSMD13, PSMD6, PSMC1, PSMD5, PSMC6, PSMC4, PSMD4, PSMD1, PSMC2, PSMD2, PSMD8) leads to Ubiquitin (promoted by (UCHL3 (LOC100050355), UCHL1); dashed line)
- Oxidatively damaged cytosolic proteins leads to Beta subunits; 20S proteasome catalytic core (p45); Alpha subunits (PSMA2, PSMB1, PSMA5, PSMB4, PSMB2, PSMA3, PSMA7, PSMA1, PSMB6, PSMA6, PSMB5, PSMA4, PSMB7, PSMB3) (dashed line)
- Beta subunits; 20S proteasome catalytic core (p45); Alpha subunits (PSMA2, PSMB1, PSMA5, PSMB4, PSMB2, PSMA3, PSMA7, PSMA1, PSMB6, PSMA6, PSMB5, PSMA4, PSMB7, PSMB3) <-> PSMB8
- Beta subunits; 20S proteasome catalytic core (p45); Alpha subunits (PSMA2, PSMB1, PSMA5, PSMB4, PSMB2, PSMA3, PSMA7, PSMA1, PSMB6, PSMA6, PSMB5, PSMA4, PSMB7, PSMB3) <-> PSMB9
- Beta subunits; 20S proteasome catalytic core (p45); Alpha subunits (PSMA2, PSMB1, PSMA5, PSMB4, PSMB2, PSMA3, PSMA7, PSMA1, PSMB6, PSMA6, PSMB5, PSMA4, PSMB7, PSMB3) <-> PSMB10
- Beta subunits; 20S proteasome catalytic core (p45); Alpha subunits (PSMA2, PSMB1, PSMA5, PSMB4, PSMB2, PSMA3, PSMA7, PSMA1, PSMB6, PSMA6, PSMB5, PSMA4, PSMB7, PSMB3) leads to Degrades only peptides (dashed line)
- Degrades only peptides leads to Presentation by MHC class 1 (HLA-G, HLA-E, HLA-H, EQMHCC1 (EQMCE1), HLA-J, HLA-F, HLA-C, HLA-B) (dashed line)
- NEDD4 leads to E3 / protein (with Proteins to be degraded)
- IFNG leads to Activators of 20S complex (PSME1, PSME3, PSME2) (dashed line)
- IFNG leads to (PSMB10, PSMB8, PSMB9) (dashed line)
- Activators of 20S complex (PSME1, PSME3, PSME2) leads to Beta subunits; 20S proteasome catalytic core (p45); Alpha subunits (PSMA2, PSMB1, PSMA5, PSMB4, PSMB2, PSMA3, PSMA7, PSMA1, PSMB6, PSMA6, PSMB5, PSMA4, PSMB7, PSMB3)
- PSMC5 leads to Unfolds and degrades intact proteins (dashed line)
- Unfolds and degrades intact proteins leads to Presentation by MHC class 1 (HLA-G, HLA-E, HLA-H, EQMHCC1 (EQMCE1), HLA-J, HLA-F, HLA-C, HLA-B) (dashed line)

Also drawn, without a connecting line: Lid subunits (RPN1, RPN2)

Members (57): PSMB10, UBC, LOC100050355, PSMA2, PSME1, PSMB1, PSMA5, HLA-E, PSMD12, PSMD9, PSMC5, UBE2B, PSMB8, PSMD7, PSMB4, UBE2D2, PSMD11, UBA1, RPN1, PSMC3, H2AZ1, PSMB2, PSMB9, IFNG, PSMA3, UCHL1, EQMCE1, PSMD10, HLA-F, PSMD3, PSMD13, RPN2, H2AX, PSMD6, PSMA7, PSMA1, UBA7, PSMB6, PSMA6, PSMB5, PSME3, PSMC1, PSMD5, UBE2D1, NEDD4, PSMC6, PSMC4, PSMD4, UBB, PSMA4, PSME2, PSMB7, PSMD1, PSMC2, PSMB3, PSMD2, PSMD8

Compounds: ATP (CAS 1927-31-7)

Pathway name: Proteasome degradation
Equus caballus pathway, WikiPathways WP183
This pathway was inferred from Homo sapiens pathway WP183.gpml (WP183_r137331) with a 81.0% conversion rate.
Classified as: ubiquitin/proteasome degradation pathway

Degradation by proteasomes is part of  the mechanism by which cells regulate the concentration of proteins and degrade misfolded proteins. Proteasomes are protein complexes which degrade unneeded or damaged proteins by proteolysis, a chemical reaction that breaks peptide bonds. Proteins are tagged for degradation by proteasomes by the addition of ubiquitin, by ubiquitin ligases.
Description adapted from Wikipedia.

Proteins on this pathway have targeted assays available via the CPTAC Assay Portal

Diagram labels: p45 ATPase subunit; Deubiquitinates proteins
References:
- Hershko A et al. (2000) Basic Medical Research Award. The ubiquitin system. Nat Med. PMID 11017125
- Lasker K et al. (2012) Molecular architecture of the 26S proteasome holocomplex determined by an integrative approach. Proc Natl Acad Sci U S A. PMID 22307589